Organism: Lactiplantibacillus mudanjiangensis. Proteins placed by automatic annotation (unreviewed entries).

Member: glucose-1-phosphate adenylyltransferase (EC 2.7.7.27). Genes: glgC (MUDAN_MDHGFNIF_00205, A0A660DUY0)
  alpha-D-glucose 1-phosphate + ATP + H(+) = ADP-alpha-D-glucose + diphosphate [RHEA:12120]
Member: starch synthase (EC 2.4.1.21). Genes: glgA (MUDAN_MDHGFNIF_00203, A0A660DUC5)
  [(1->4)-alpha-D-glucosyl](n) + ADP-alpha-D-glucose = [(1->4)-alpha-D-glucosyl](n+1) + ADP + H(+) [RHEA:18189]
Other members. Genes: glgB (MUDAN_MDHGFNIF_00206, A0A660DZ52)

Pathway: glycogen biosynthesis (glycan biosynthesis) in Lactiplantibacillus mudanjiangensis.
